Organism: Oceanobacillus arenosus. Proteins placed by automatic annotation (unreviewed entries).

Member: ribonucleoside-diphosphate reductase (EC 1.17.4.1). Genes: CWR48_01350 (A0A3D8Q1S2), CWR48_01340 (A0A3D8Q3G6)
  a 2'-deoxyribonucleoside 5'-diphosphate + [thioredoxin]-disulfide + H2O = a ribonucleoside 5'-diphosphate + [thioredoxin]-dithiol [RHEA:23252]

Pathway: DNA replication (genetic information processing) in Oceanobacillus arenosus.
